NAD(+) biosynthesis in Brevundimonas vancanneytii

Class: Cofactor biosynthesis. Proteins placed by automatic annotation (unreviewed entries).

Sub-pathway: iminoaspartate from L-aspartate (oxidase route)
Step 1 of 1: L-aspartate oxidase (EC 1.4.3.16). Genes: nadB (NCTC9239_00420, A0A4P1JW66)
  L-aspartate + O2 = iminosuccinate + H2O2 [RHEA:25876]

Sub-pathway: nicotinate D-ribonucleotide from nicotinate
Step 1 of 1: nicotinate phosphoribosyltransferase (EC 6.3.4.21). Genes: pncB (NCTC9239_02484, A0A4P1KBB0)
  5-phospho-alpha-D-ribose 1-diphosphate + nicotinate + ATP + H2O = nicotinate beta-D-ribonucleotide + ADP + phosphate + diphosphate [RHEA:36163]

Sub-pathway: quinolinate from iminoaspartate
Step 1 of 1: quinolinate synthase (EC 2.5.1.72). Genes: nadA (NCTC9239_00418, A0A4P1JTX4)
  iminosuccinate + dihydroxyacetone phosphate = quinolinate + phosphate + 2 H2O + H(+) [RHEA:25888]

Sub-pathway: nicotinate D-ribonucleotide from quinolinate
Step 1 of 1: nicotinate-nucleotide diphosphorylase (carboxylating) (EC 2.4.2.19). Genes: nadC (NCTC9239_00421, A0A4P1JTW3)
  nicotinate beta-D-ribonucleotide + CO2 + diphosphate = quinolinate + 5-phospho-alpha-D-ribose 1-diphosphate + 2 H(+) [RHEA:12733]

Sub-pathway: deamido-NAD(+) from nicotinate D-ribonucleotide
Step 1 of 1: nicotinate-nucleotide adenylyltransferase (EC 2.7.7.18). Genes: nadD (NCTC9239_00168, A0A4P1JT39)
  nicotinate beta-D-ribonucleotide + ATP + H(+) = deamido-NAD(+) + diphosphate [RHEA:22860]

Sub-pathway: NAD(+) from deamido-NAD(+) (L-Gln route)
Step 1 of 1: NAD(+) synthase (glutamine-hydrolyzing) (EC 6.3.5.1). Genes: nadE (NCTC9239_03188, A0A4P1KJP9)
  deamido-NAD(+) + L-glutamine + ATP + H2O = L-glutamate + AMP + diphosphate + NAD(+) + H(+) [RHEA:24384]
